# Amino acid metabolism > degradation > branched-chain amino acid > isovaleryl-CoA-dehydrogenase (IVDH)

Organism: Marchantia polymorpha
Source: MapMan bin assignment (PLAZA 5.0)

Genes assigned to this bin (1):
- Mapoly0079s0031

Identifier: 4.2.7.3
Parent bin: Amino acid metabolism > degradation > branched-chain amino acid
